L-phenylalanine degradation V in Chrysoparadoxa australica
Subsystem of phaeogem Chrysoparadoxa australica, a genome-scale metabolic model of Chrysoparadoxa australica. It holds 3 reactions and 5 genes.

1. RXN-13907
   L-phenylalanine + an N10-formyltetrahydrofolate + dioxygen -> 4a-hydroxy-N10-formyltetrahydrofolate + L-tyrosine  (cytosol)
   Genes: (C_australica_Contig_230_27_1) or (C_australica_Contig_2023_1_18) or (C_australica_Contig_4363_2_1) or (C_australica_Contig_12626_1_1)

2. RXN-13908
   4a-hydroxy-N10-formyltetrahydrofolate -> an N10-formyl-7,8-dihydrofolate + H2O  (cytosol)
   Genes: (C_australica_Contig_230_27_1) or (C_australica_Contig_4363_2_1)

3. RXN-13909
   an N10-formyl-7,8-dihydrofolate + NADH + H+ -> an N10-formyltetrahydrofolate + NAD+  (cytosol)
   Genes: C_australica_Contig_828_5_2